AGORA2 Intestinimonas butyriciproducens SRB 521 5 I: Reactions with no subsystem
Organism: Intestinimonas butyriciproducens SRB 521 5 I
1 reaction.

reaction | equation | compartment | EC | gene rule | PMID
bio1 | 0.0030965 10-Formyltetrahydrofolate + 0.0030965 2-Demethylmenaquinone 8 + 0.0030965 5-Methyltetrahydrofolate + 0.0030965 acyl carrier protein + 0.025011 Peptidoglycan polymer (n subunits) + 0.0030965 Adenosylcobalamin + 0.42793 L-alanine + 0.0030965 S-Adenosyl-L-methionine + 0.2467 L-arginine + 0.20083 L-asparagine + 0.20083 L-aspartate + 40.1102 ATP + 0.0030965 calcium(2+) + 0.0030965 Chloride + 0.010648 cardiolipin (tetraoctadecanoyl, n-C18:0) + 0.010648 cardiolipin (14-methyl-hexadecanoyl, anteiso-C17) + 0.010648 cardiolipin (15-methyl-hexadecanoyl, iso-C17) + 0.0030965 CoA + 0.0030965 Co2+ + 0.084104 CTP + 0.0030965 Cu2+ + 0.076147 L-cysteine + 0.012974 dATP + 0.019065 dCTP + 0.019065 dGTP + DNA replication + 0.012974 dTTP + 0.0030965 FAD + 0.0030965 Fe2+ + 0.0030965 Fe3+ + 0.21909 L-glutamine + 0.21909 L-glutamate + 0.50987 Glycine + 0.001806 glycerol teichoic acid (n=45), linked, unsubstituted + 0.001806 glycerol teichoic acid (n=45), linked, D-ala substituted + 0.001806 glycerol teichoic acid (n=45), linked, glucose substituted + 0.0030965 Reduced glutathione + 0.13541 GTP + 35.5403 H2O + 0.079264 L-histidine + 0.2418 L-isoleucine + 0.0030965 potassium + 0.37539 L-leucine + 0.28544 L-lysine + 0.1278 L-methionine + 0.0030965 magnesium + 0.0030965 Mn2+ + 0.0030965 Menaquinone 8 + 0.0030965 NAD+ + 0.0030965 NADP+ + 0.010648 phosphatidylethanolamine (dioctadecanoyl, n-C18:0) + 0.010648 Phosphatidylethanolamine (14-methyl-hexadecanoyl, anteiso-C17) + 0.010648 Phosphatidylethanolamine (15-methyl-hexadecanoyl, iso-C17) + 0.010648 Phosphatidylglycerol (dioctadecanoyl, n-C18:0) + 0.010648 Phosphatidylglycerol (14-methyl-hexadecanoyl, anteiso-C17) + 0.010648 Phosphatidylglycerol (15-methyl-hexadecanoyl, iso-C17) + 0.15452 L-phenylalanine + 0.0030965 Protoheme + 0.18435 L-proline + Protein biosynthesis + 0.0030965 Putrescine + 0.0030965 Pyridoxal 5-phosphate + 0.0030965 Ubiquinone-8 + 0.0030965 Riboflavin + RNA transcription + 0.17946 L-serine + 0.0030965 Siroheme + 0.0030965 sulfate + 0.0030965 Spermidine + 0.001885 minor teichoic acid (acetylgalactosamine glucose phosphate, n=30) + 0.0030965 5,6,7,8-Tetrahydrofolate + 0.0030965 Thiamine diphosphate + 0.21107 L-threonine + 0.047202 L-tryptophan + 0.12068 L-tyrosine + 0.025011 Undecaprenyl diphosphate + 0.090832 UTP + 0.35223 L-valine + 0.0030965 Zinc → 0.025011 Peptidoglycan polymer (n-1 subunits) + 40 ADP + 0.0030965 apoprotein + Produced biomass + 0.0030965 Cobinamide + 0.0030965 5,6-Dimethylbenzimidazole + 40 H+ + 39.9969 phosphate + 0.48459 Diphosphate | cytoplasm | - | - | -